Type II secretion/Type IV pili in Marinimicrobium C6131

Genome GCF_026153455.1 (Gammaproteobacteria); 23 of 27 orthologous groups present.

- FimT, Type IV pilus assembly protein FimT or FimU (COG4970): OOT55_RS01145 (WP_265367337.1, 175 aa), OOT55_RS01150 (WP_265367338.1, 184 aa)
- GspC, Type II secretion system/type IV pili GspC/PulC/PilP protein, contains PDZ domain (COG3031): OOT55_RS12695 (WP_265366235.1, 351 aa)
- GspD, Type II/type III secretion systems/type IV pilus secretin GspD/PulD/PilQ/YscC/InvG/EscC/HrcC,GspD/ SctC family (COG1450): OOT55_RS07730 (WP_265368523.1, 585 aa), OOT55_RS12690 (WP_265366234.1, 658 aa)
- GspE, Type II secretion system/type IV pilus assembly ATPase GspE/PulE/PilB (COG2804): OOT55_RS07715 (WP_265368520.1, 578 aa), OOT55_RS08735 (WP_265368704.1, 575 aa), OOT55_RS11495 (WP_265366011.1, 592 aa), OOT55_RS12685 (WP_265368829.1, 515 aa)
- GspF, Type II secretion system/type IV pilus membrane platform protein GspF/PulF/PilC (COG1459): OOT55_RS07710 (WP_265368519.1, 406 aa), OOT55_RS08740 (WP_265368705.1, 424 aa), OOT55_RS12680 (WP_265366233.1, 410 aa)
- GspL, Type II secretion system/type IV pilus alignment protein GspL/PulL/PilM (COG4972): OOT55_RS07750 (WP_265368527.1, 285 aa), OOT55_RS11430 (WP_265368824.1, 353 aa)
- GspM, Type II secretion system/type IV pilus alignment protein GspM/PulM/PilN (COG3166): OOT55_RS11425 (WP_265366000.1, 191 aa)
- GspN, Type II secretion system protein GspN/PulN (COG6001): OOT55_RS12640 (WP_265366225.1, 259 aa)
- GspO, Type II secretion system/type IV prepilin peptidase GspO/PulO/PilD (COG1989): OOT55_RS08745 (WP_265368809.1, 287 aa)
- GspO, Type II secretion system/type IV prepilin peptidase GspO/PulO/PilD (COG2165): OOT55_RS07690 (WP_265368515.1, 152 aa), OOT55_RS07695 (WP_265368516.1, 139 aa), OOT55_RS07700 (WP_265368517.1, 137 aa), OOT55_RS12670 (WP_265366231.1, 189 aa), OOT55_RS12675 (WP_265366232.1, 152 aa)
- ComE, Type II secretion system/DNA uptake membrane channel ComE/HofQ (COG4796): OOT55_RS11410 (WP_265365997.1, 711 aa)
- PulJ, Type II secretion system protein PulJ/XcpW (COG4795): OOT55_RS12660 (WP_265366229.1, 232 aa)
- PilO, Type II secretion system/type IV pilus alignment protein PilO (COG3167): OOT55_RS07740 (WP_265368525.1, 225 aa), OOT55_RS11420 (WP_265365999.1, 207 aa)
- FimV, Type IV pilus assembly protein FimV (COG3170): OOT55_RS06150 (WP_265368249.1, 1064 aa)
- PilA, Type IV pilus major pilin PilA (COG4969): OOT55_RS08730 (WP_265368703.1, 161 aa)
- PilE, Type IV pilus minor pilin/pseudopilin PilE (COG4968): OOT55_RS01175 (WP_265367343.1, 133 aa)
- PilF, Type IV pilus assembly pilotin PilF, contains TPR repeats (COG3063): OOT55_RS03465 (WP_265367765.1, 261 aa), OOT55_RS12195 (WP_265366144.1, 211 aa), OOT55_RS14770 (WP_265366612.1, 871 aa), OOT55_RS15170 (WP_265366686.1, 727 aa), OOT55_RS15285 (WP_265366707.1, 758 aa)
- PilJ, PilJ domain of type IV pilus chemoreceptor PilJ (COG6004): OOT55_RS11805 (WP_265366072.1, 754 aa)
- PilT, Type IV pilus retraction ATPase PilT/PilU (COG2805): OOT55_RS11850 (WP_024461433.1, 344 aa)
- PilV, Type IV pilus minor pilin/pseudopilin PilV (COG4967): OOT55_RS01155 (WP_265367339.1, 158 aa), OOT55_RS07685 (WP_265368514.1, 159 aa)
- PilW, Type IV pilus minor pilin/pseudopilin PilW (COG4966): OOT55_RS01160 (WP_265367340.1, 346 aa)
- PilX, Type IV pilus assembly protein PilX (COG4726): OOT55_RS01165 (WP_265367341.1, 193 aa)
- PilY1, Type IV pilus tip-associated adhesin PilY1 (COG3419): OOT55_RS01170 (WP_265367342.1, 1458 aa)
Not found in this genome: EpsS (COG6003), GspS (COG6002), PilX2 (COG6006), PilY2 (COG6005)
